Target: Grik5
Organism: Rattus norvegicus (translated from human by orthology)
Identifier: Q63273
Protein name: Glutamate receptor ionotropic, kainate 5

Regulation collected from pathway and interaction resources:
1. Phosphorylation at Ser859 by Camk2a [PhosphoSite]
2. Phosphorylation at Ser892 by Camk2a [PhosphoSite]
3. Phosphorylation at Thr976 by Camk2a [PhosphoSite]
4. Binding partners, no direction known: Golm1 [HPRD, SPIKE; PMID 16169070]; Gpaa1 [HPRD, SPIKE; PMID 16169070]; Grik2 [BioGRID, HPRD; PMID 15583001, 8288598, 9466455]; Lrsam1 [HPRD, SPIKE; PMID 16169070, 16713569]